UDP-alpha-D-glucuronate biosynthesis in Dinoponera quadriceps

Class: Nucleotide-sugar biosynthesis. Proteins placed by automatic annotation (unreviewed entries).

Sub-pathway: UDP-alpha-D-glucuronate from UDP-alpha-D-glucose
Step 1 of 1: UDP-glucose 6-dehydrogenase (EC 1.1.1.22). Genes: LOC106742639 (A0A6P3WYT6)
  UDP-alpha-D-glucose + 2 NAD(+) + H2O = UDP-alpha-D-glucuronate + 2 NADH + 3 H(+) [RHEA:23596]
